A KEGG organism pathway
Organism: Deinococcus proteolyticus (Prokaryotes > Bacteria > Deinococcota > Deinococcus)
The steps and any description are KEGG's general ones. This genome's genes are matched to them by orthology.

Reaction sequence 1
Step 1: Pyruvate + Thiamin diphosphate => 2-(alpha-Hydroxyethyl)thiamine diphosphate. Pyruvate + Thiamin diphosphate <=> 2-(alpha-Hydroxyethyl)thiamine diphosphate + CO2 (R00014, EC 1.2.4.1). Catalysed by pyruvate dehydrogenase E1 component subunit alpha: Deipr_1844; pyruvate dehydrogenase E1 component subunit beta: Deipr_1843; pyruvate dehydrogenase E1 component: Deipr_1252.
Step 2: 2-(alpha-Hydroxyethyl)thiamine diphosphate + Enzyme N6-(lipoyl)lysine <=> [Dihydrolipoyllysine-residue acetyltransferase] S-acetyldihydrolipoyllysine + Thiamin diphosphate (R03270, EC 1.2.4.1). Catalysed by pyruvate dehydrogenase E1 component subunit alpha: Deipr_1844; pyruvate dehydrogenase E1 component subunit beta: Deipr_1843; pyruvate dehydrogenase E1 component: Deipr_1252.
Step 3: [Dihydrolipoyllysine-residue acetyltransferase] S-acetyldihydrolipoyllysine <=> Acetyl-CoA + Enzyme N6-(dihydrolipoyl)lysine. Acetyl-CoA + Enzyme N6-(dihydrolipoyl)lysine <=> CoA + [Dihydrolipoyllysine-residue acetyltransferase] S-acetyldihydrolipoyllysine (R02569, EC 2.3.1.12). Catalysed by pyruvate dehydrogenase E2 component (dihydrolipoyllysine-residue acetyltransferase): Deipr_1251.
Alternative to steps 1-3: Pyruvate => Acetyl-CoA. Pyruvate + CoA + NAD+ <=> Acetyl-CoA + CO2 + NADH + H+ (R00209, EC 1.2.1.104). Catalysed by pyruvate dehydrogenase E1 component subunit alpha: Deipr_1844; pyruvate dehydrogenase E1 component subunit beta: Deipr_1843; pyruvate dehydrogenase E1 component: Deipr_1252; dihydrolipoyl dehydrogenase: Deipr_0027, Deipr_2271; pyruvate dehydrogenase E2 component (dihydrolipoyllysine-residue acetyltransferase): Deipr_1251.
Step 4: Enzyme N6-(dihydrolipoyl)lysine <=> Enzyme N6-(lipoyl)lysine. Enzyme N6-(dihydrolipoyl)lysine + NAD+ <=> Enzyme N6-(lipoyl)lysine + NADH + H+ (R07618, EC 1.8.1.4). Catalysed by dihydrolipoyl dehydrogenase: Deipr_0027, Deipr_2271.

Reaction sequence 2
Step 1: Acetyl-CoA <=> Acetyl phosphate. Acetyl-CoA + Orthophosphate <=> CoA + Acetyl phosphate (R00230, EC 2.3.1.8). Catalysed by phosphate acetyltransferase: Deipr_0245.
Step 2: Acetyl phosphate <=> Acetate. ATP + Acetate <=> ADP + Acetyl phosphate (R00315, EC 2.7.2.1). Catalysed by acetate kinase: Deipr_0244.

Reaction sequence 3
Step 1: Phosphoenolpyruvate + CO2 => Oxaloacetate. Orthophosphate + Oxaloacetate <=> H2O + Phosphoenolpyruvate + CO2 (R00345, EC 4.1.1.31). Catalysed by phosphoenolpyruvate carboxylase: Deipr_0388.
Step 2: Oxaloacetate <=> (S)-Malate. (S)-Malate + NAD+ <=> Oxaloacetate + NADH + H+ (R00342, EC 1.1.1.37). Catalysed by malate dehydrogenase: Deipr_0097.

Further reactions
Pyruvate <=> Phosphoenolpyruvate. ATP + Pyruvate + H2O <=> AMP + Phosphoenolpyruvate + Orthophosphate (R00199, EC 2.7.9.2). Catalysed by pyruvate, water dikinase: Deipr_1182.
Phosphoenolpyruvate => Pyruvate. ATP + Pyruvate <=> ADP + Phosphoenolpyruvate (R00200, EC 2.7.1.40). Catalysed by pyruvate kinase: Deipr_0004.
Acetyl phosphate => Acetate. Acetyl phosphate + H2O <=> Acetate + Orthophosphate (R00317, EC 3.6.1.7). Catalysed by acylphosphatase: Deipr_1401.
Acetate <=> Acetyl adenylate. ATP + Acetate <=> Diphosphate + Acetyl adenylate (R00316, EC 6.2.1.1). Catalysed by acetyl-CoA synthetase: Deipr_1530, Deipr_1344, Deipr_0606.
Acetyl adenylate <=> Acetyl-CoA. Acetyl adenylate + CoA <=> AMP + Acetyl-CoA (R00236, EC 6.2.1.1). Catalysed by acetyl-CoA synthetase: Deipr_1530, Deipr_1344, Deipr_0606.
Acetyl-CoA => Acetoacetyl-CoA. 2 Acetyl-CoA <=> CoA + Acetoacetyl-CoA (R00238, EC 2.3.1.9). Catalysed by acetyl-CoA C-acetyltransferase: Deipr_0671.
Acetyl-CoA => (S)-Malate. (S)-Malate + CoA <=> Acetyl-CoA + H2O + Glyoxylate (R00472, EC 2.3.3.9). Catalysed by malate synthase: Deipr_1528.
(S)-Malate <=> Pyruvate. (S)-Malate + NAD+ <=> Pyruvate + CO2 + NADH + H+ (R00214, EC 1.1.1.38). Catalysed by malate dehydrogenase (oxaloacetate-decarboxylating): Deipr_0506.
Acetyl-CoA => Malonyl-CoA. ATP + Acetyl-CoA + HCO3- <=> ADP + Orthophosphate + Malonyl-CoA (R00742, EC 6.4.1.2). Catalysed by acetyl-CoA carboxylase, biotin carboxylase subunit: Deipr_1352; acetyl-CoA carboxylase carboxyl transferase subunit alpha: Deipr_1629; acetyl-CoA carboxylase carboxyl transferase subunit beta: Deipr_1630; acetyl-CoA carboxylase biotin carboxyl carrier protein: Deipr_1353.
Acetyl-CoA => alpha-Isopropylmalate. alpha-Isopropylmalate + CoA <=> Acetyl-CoA + 3-Methyl-2-oxobutanoic acid + H2O (R01213, EC 2.3.3.13). Catalysed by 2-isopropylmalate synthase: Deipr_0564.
(R)-Lactate => Pyruvate. (R)-Lactate + 2 Ferricytochrome c <=> Pyruvate + 2 Ferrocytochrome c + 2 H+ (R00197, EC 1.1.2.4). Catalysed by D-lactate dehydrogenase (cytochrome): Deipr_0473.
Oxaloacetate <=> Phosphoenolpyruvate. ATP + Oxaloacetate <=> ADP + Phosphoenolpyruvate + CO2 (R00341, EC 4.1.1.49). Catalysed by phosphoenolpyruvate carboxykinase (ATP): Deipr_0924.
Phosphoenolpyruvate => Pyruvate. Nucleoside triphosphate + Pyruvate <=> NDP + Phosphoenolpyruvate (R02320, EC 2.7.1.40). Catalysed by pyruvate kinase: Deipr_0004.
(S)-Malate <=> Fumarate. (S)-Malate <=> Fumarate + H2O (R01082, EC 4.2.1.2). Catalysed by fumarate hydratase, class II: Deipr_1747.
(S)-Lactate <=> Pyruvate. (S)-Lactate + NAD+ <=> Pyruvate + NADH + H+ (R00703, EC 1.1.1.27). Catalysed by L-lactate dehydrogenase: Deipr_1978.
(R)-S-Lactoylglutathione => (R)-Lactate. (R)-S-Lactoylglutathione + H2O <=> Glutathione + (R)-Lactate (R01736, EC 3.1.2.6). Catalysed by hydroxyacylglutathione hydrolase: Deipr_1614, Deipr_0104, Deipr_1615.
(R)-S-Lactoylglutathione <=> Methylglyoxal. (R)-S-Lactoylglutathione <=> Glutathione + Methylglyoxal (R02530, EC 4.4.1.5). Catalysed by lactoylglutathione lyase: Deipr_1298, Deipr_1054.

The pathway described above: Pyruvate metabolism - Deinococcus proteolyticus
KEGG pathway dpt00620
Class: Metabolism > Carbohydrate metabolism

Modules complete in this genome
Phosphate acetyltransferase-acetate kinase pathway, acetyl-CoA => acetate (M00579)
CAM (Crassulacean acid metabolism), dark (M00168)
Pyruvate oxidation, pyruvate => acetyl-CoA (M00307)
